RNA Pol II CTD phosphorylation and interaction with CE

Organism: Gallus gallus
Source: Reactome R-GGA-77075

Inferred computationally, by protein orthology, from the curated human pathway; names of forms and residue numbers follow that pathway's proteins.

Part of: RNA Polymerase II Transcription

Steps in order:

Reaction 1: Extrusion of 5'-end of 30 nt long transcript through the pore in Pol II complex
Inputs: Pol II transcription complex containing extruded transcript to +30
Outputs: Pol II transcription complex containing extruded transcript to +30
Location: nucleoplasm
Where:
  Pol II transcription complex containing extruded transcript to +30 = complex of TFIIH, template DNA:30 nt transcript hybrid, RNA Polymerase II (unphosphorylated):TFIIF complex
  TFIIH = complex of CAK, A0A8V0X772, GTF2H5, GTF2H2, Ghost homologue of ERCC2, GTF2H3, ERCC3, GTF2H1
  CAK = complex of MNAT1, CCNH, CDK7
  RNA Polymerase II (unphosphorylated):TFIIF complex = complex of RNA Polymerase II holoenzyme complex (unphosphorylated), TFIIF
  RNA Polymerase II holoenzyme complex (unphosphorylated) = complex of POLR2I, POLR2B, POLR2F, Ghost homologue of POLR2K, POLR2C, POLR2E, POLR2L, Ghost homologue of POLR2A, POLR2D, Ghost homologue of POLR2J, Ghost homologue of POLR2G, POLR2H
  TFIIF = complex of GTF2F2, Ghost homologue of GTF2F1
References, PMID: 19941815
Next: step 2

Reaction 2: Phosphorylation (Ser5) of RNA pol II CTD
Inputs: Pol II transcription complex containing extruded transcript to +30 + 13 ATP
Outputs: Pol II transcription complex with (ser5) phosphorylated CTD containing extruded transcript to +30 + 13 ADP
Location: nucleoplasm
Catalysed by: Pol II transcription complex containing extruded transcript to +30, protein serine/threonine kinase activity (active unit: CDK7) (EC 2.7.11.-)
Where:
  Pol II transcription complex with (ser5) phosphorylated CTD containing extruded transcript to +30 = complex of TFIIH, template DNA:30 nt transcript hybrid, RNA polymerase II (phosphorylated):TFIIF complex
  RNA polymerase II (phosphorylated):TFIIF complex = complex of TFIIF, RNA Polymerase II holoenzyme complex (phosphorylated)
  RNA Polymerase II holoenzyme complex (phosphorylated) = complex of POLR2I, POLR2B, POLR2F, Ghost homologue of POLR2K, POLR2C, POLR2E, POLR2L, Ghost homologue of p-S5(CTD)-POLR2A, POLR2D, Ghost homologue of POLR2J, Ghost homologue of POLR2G, POLR2H
References, PMID: 19941815
Next: step 3

Reaction 3: RNA Polymerase II CTD (phosphorylated) binds to CE
Inputs: RNGTT + Pol II transcription complex with (ser5) phosphorylated CTD containing extruded transcript to +30
Outputs: RNA Pol II with phosphorylated CTD: CE complex
Location: nucleoplasm
Where:
  RNA Pol II with phosphorylated CTD: CE complex = complex of RNGTT, TFIIH, template DNA:30 nt transcript hybrid, RNA polymerase II (phosphorylated):TFIIF complex
References, PMID: 24354960
Next: step 4

Reaction 4: Activation of GT
Inputs: RNA Pol II with phosphorylated CTD: CE complex
Outputs: RNA Pol II with phosphorylated CTD: CE complex
Location: nucleoplasm
References, PMID: 24354960

Genes (19): A0A8V0X772, CCNH, CDK7, ERCC3, GTF2F2, GTF2H1, GTF2H2, GTF2H3, GTF2H5, MNAT1, POLR2B, POLR2C, POLR2D, POLR2E, POLR2F, POLR2H, POLR2I, POLR2L, RNGTT